Protoporphyrin-IX biosynthesis in Roseateles asaccharophilus

Class: Porphyrin-containing compound metabolism. Proteins placed by automatic annotation (unreviewed entries).

Sub-pathway: 5-aminolevulinate from L-glutamyl-tRNA(Glu)
Step 1 of 2: glutamyl-tRNA reductase (EC 1.2.1.70). Genes: hemA (DFR39_105223, A0A4R6N3F2)
  (S)-4-amino-5-oxopentanoate + tRNA(Glu) + NADP(+) = L-glutamyl-tRNA(Glu) + NADPH + H(+) [RHEA:12344]
Step 2 of 2: glutamate-1-semialdehyde 2,1-aminomutase (EC 5.4.3.8). Genes: hemL (DFR39_107208, A0A4V3CJ12)
  (S)-4-amino-5-oxopentanoate = 5-aminolevulinate [RHEA:14265]

Sub-pathway: coproporphyrinogen-III from 5-aminolevulinate
Step 1 of 4: porphobilinogen synthase (EC 4.2.1.24). Genes: DFR39_101931 (A0A4R6NGN6)
  2 5-aminolevulinate = porphobilinogen + 2 H2O + H(+) [RHEA:24064]
Step 2 of 4: hydroxymethylbilane synthase (EC 2.5.1.61). Genes: hemC (DFR39_106115, A0A4R6MZW9)
  4 porphobilinogen + H2O = hydroxymethylbilane + 4 NH4(+) [RHEA:13185]
Step 4 of 4: uroporphyrinogen decarboxylase (EC 4.1.1.37). Genes: hemE (DFR39_10164, A0A4R6N9I7)
  uroporphyrinogen III + 4 H(+) = coproporphyrinogen III + 4 CO2 [RHEA:19865]

Sub-pathway: protoporphyrinogen-IX from coproporphyrinogen-III (AdoMet route)
Step 1 of 1: coproporphyrinogen dehydrogenase (EC 1.3.98.3). Genes: DFR39_102224 (A0A4R6N8F3)
  coproporphyrinogen III + 2 S-adenosyl-L-methionine = protoporphyrinogen IX + 2 5'-deoxyadenosine + 2 L-methionine + 2 CO2 [RHEA:15425]

Sub-pathway: protoporphyrinogen-IX from coproporphyrinogen-III (O2 route)
Step 1 of 1: coproporphyrinogen oxidase (EC 1.3.3.3). Genes: hemF (DFR39_102197, A0A4R6N9A8)
  coproporphyrinogen III + O2 + 2 H(+) = protoporphyrinogen IX + 2 CO2 + 2 H2O [RHEA:18257]

Sub-pathway: protoporphyrin-IX from protoporphyrinogen-IX
Step 1 of 1. Genes: DFR39_101932 (A0A4R6NEF6)
  protoporphyrinogen IX + 3 A = protoporphyrin IX + 3 AH2 [RHEA:62000]
